Organism: Cenchrus purpureus
Source: MapMan bin assignment (PLAZA 5.0)

Genes assigned to this bin (9):
GWHGAORA063586, GWHGAORA024572, GWHGAORA059916, GWHGAORA024527, GWHGAORA010329, GWHGAORA010447, GWHGAORA020928, GWHGAORA063583, GWHGAORA058013

MapMan bin: Phytohormone action > signalling peptides > NCRP (non-cysteine-rich-peptide) category > phytosulfokine activity > pythosulfokine peptide receptor (PSKR)
Identifier: 11.10.1.2.2
Parent bin: Phytohormone action > signalling peptides > NCRP (non-cysteine-rich-peptide) category > phytosulfokine activity
